Trehalose biosynthesis in Corallococcus coralloides DSM 2259

Class: Glycan biosynthesis. Proteins placed by automatic annotation (unreviewed entries).

Other members. Genes: treZ (COCOR_00482, H8N189)
